Organism: Candidatus Borkfalkia ceftriaxoniphila. Proteins placed by automatic annotation (unreviewed entries).

Sub-pathway: L-histidine from 5-phospho-alpha-D-ribose 1-diphosphate
Step 1 of 9: ATP phosphoribosyltransferase (EC 2.4.2.17). Genes: hisG (ESZ91_06275, A0A4Q2KFF4)
  1-(5-phospho-beta-D-ribosyl)-ATP + diphosphate = 5-phospho-alpha-D-ribose 1-diphosphate + ATP [RHEA:18473]
Step 3 of 9: phosphoribosyl-AMP cyclohydrolase (EC 3.5.4.19); phosphoribosyl-ATP diphosphatase (EC 3.6.1.31). Genes: hisI (ESZ91_06305, A0A4Q2KD96)
  1-(5-phospho-beta-D-ribosyl)-5'-AMP + H2O = 1-(5-phospho-beta-D-ribosyl)-5-[(5-phospho-beta-D-ribosylamino)methylideneamino]imidazole-4-carboxamide [RHEA:20049]
  1-(5-phospho-beta-D-ribosyl)-ATP + H2O = 1-(5-phospho-beta-D-ribosyl)-5'-AMP + diphosphate + H(+) [RHEA:22828]
Step 4 of 9: 1-(5-phosphoribosyl)-5-[(5-phosphoribosylamino)methylideneamino]imidazole-4-carboxamide isomerase (EC 5.3.1.16). Genes: hisA (ESZ91_06295, A0A4Q2KDC0)
  1-(5-phospho-beta-D-ribosyl)-5-[(5-phospho-beta-D-ribosylamino)methylideneamino]imidazole-4-carboxamide = 5-[(5-phospho-1-deoxy-D-ribulos-1-ylimino)methylamino]-1-(5-phospho-beta-D-ribosyl)imidazole-4-carboxamide [RHEA:15469]
Step 5 of 9: imidazole glycerol-phosphate synthase (EC 4.3.2.10). Genes: hisF (ESZ91_06300, A0A4Q2KBM8)
  5-[(5-phospho-1-deoxy-D-ribulos-1-ylimino)methylamino]-1-(5-phospho-beta-D-ribosyl)imidazole-4-carboxamide + L-glutamine = D-erythro-1-(imidazol-4-yl)glycerol 3-phosphate + 5-amino-1-(5-phospho-beta-D-ribosyl)imidazole-4-carboxamide + L-glutamate + H(+) [RHEA:24793]
Step 5 of 9: imidazole glycerol-phosphate synthase (EC 4.3.2.10); glutaminase (EC 3.5.1.2). Genes: hisH (ESZ91_06290, A0A4V1QVA7)
  5-[(5-phospho-1-deoxy-D-ribulos-1-ylimino)methylamino]-1-(5-phospho-beta-D-ribosyl)imidazole-4-carboxamide + L-glutamine = D-erythro-1-(imidazol-4-yl)glycerol 3-phosphate + 5-amino-1-(5-phospho-beta-D-ribosyl)imidazole-4-carboxamide + L-glutamate + H(+) [RHEA:24793]
  L-glutamine + H2O = L-glutamate + NH4(+) [RHEA:15889]
Step 6 of 9: imidazoleglycerol-phosphate dehydratase (EC 4.2.1.19). Genes: hisB (ESZ91_06285, A0A4Q2KBP2)
  D-erythro-1-(imidazol-4-yl)glycerol 3-phosphate = 3-(imidazol-4-yl)-2-oxopropyl phosphate + H2O [RHEA:11040]
Step 7 of 9: histidinol-phosphate transaminase (EC 2.6.1.9). Genes: hisC (ESZ91_05950, A0A4Q2KD21)
  L-histidinol phosphate + 2-oxoglutarate = 3-(imidazol-4-yl)-2-oxopropyl phosphate + L-glutamate [RHEA:23744]
Step 8 of 9: histidinol-phosphatase (EC 3.1.3.15). Genes: ESZ91_04910 (A0A4Q2KAS9)
  L-histidinol phosphate + H2O = L-histidinol + phosphate [RHEA:14465]
Step 9 of 9: histidinol dehydrogenase (EC 1.1.1.23). Genes: hisD (ESZ91_06280, A0A4Q2KBN0)
  L-histidinol + 2 NAD(+) + H2O = L-histidine + 2 NADH + 3 H(+) [RHEA:20641]

Not placed at a step:
Other members. Genes: hisZ (ESZ91_06270, A0A4Q2KET5)

Pathway: L-histidine biosynthesis (amino-acid biosynthesis) in Candidatus Borkfalkia ceftriaxoniphila.
